EMBL GEMs Oceanicoccus sagamiensis NBRC 107125: Membrane Lipid Metabolism
Organism: Oceanicoccus sagamiensis NBRC 107125
55 reactions and 35 genes.
The model file names no subsystems; reactions are grouped by the subsystem or pathway that their identifiers have in BiGG, VMH, KEGG or MetaCyc, so a group may be only a fragment of its pathway.

1. Acyl-CoA dehydrogenase (butanoyl-CoA), EC 1.3.99.3
   Butanoyl-CoA + FAD <-> Crotonoyl-CoA + FADH2  (cytosol)
   Genes: WP_085759349.1 or WP_085759790.1 or WP_085759809.1 or WP_085759880.1

2. 3-hydroxyacyl-CoA dehydratase (3-hydroxybutanoyl-CoA), EC 4.2.1.55
   (S)-3-Hydroxybutanoyl-CoA <-> Crotonoyl-CoA + H2O  (cytosol)
   Genes: WP_085759743.1 or WP_085759750.1 or WP_085759791.1 or WP_085759819.1 or WP_085759901.1 or WP_085760067.1 or WP_085760223.1

3. Acyl-CoA dehydrogenase (hexanoyl-CoA), EC 1.3.99.3
   FAD + Hexanoyl-CoA (n-C6:0CoA) <-> FADH2 + Trans-Hex-2-enoyl-CoA  (cytosol)
   Genes: WP_085759349.1 or WP_085759790.1 or WP_085759809.1 or WP_085759880.1

4. 3-hydroxyacyl-CoA dehydratase (3-hydroxyhexanoyl-CoA), EC 4.2.1.74
   (S)-3-Hydroxyhexanoyl-CoA <-> H2O + Trans-Hex-2-enoyl-CoA  (cytosol)
   Genes: WP_085756808.1 or WP_085759743.1 or WP_085759750.1 or WP_085759791.1 or WP_085759819.1 or WP_085759901.1 or WP_085760067.1 or WP_085760223.1

5. Acyl-CoA dehydrogenase (octanoyl-CoA), EC 1.3.99.3
   FAD + Octanoyl-CoA (n-C8:0CoA) <-> FADH2 + Trans-Oct-2-enoyl-CoA  (cytosol)
   Genes: WP_085759349.1 or WP_085759790.1 or WP_085759809.1 or WP_085759880.1

6. 3-hydroxyacyl-CoA dehydratase (3-hydroxyoctanoyl-CoA), EC 4.2.1.74
   (S)-3-Hydroxyoctanoyl-CoA <-> H2O + Trans-Oct-2-enoyl-CoA  (cytosol)
   Genes: WP_085756808.1 or WP_085759743.1 or WP_085759750.1 or WP_085759791.1 or WP_085759819.1 or WP_085759901.1 or WP_085760067.1 or WP_085760223.1

7. Acyl-CoA dehydrogenase (dodecanoyl-CoA), EC 1.3.99.3
   Dodecanoyl-CoA (n-C12:0CoA) + FAD -> Trans-Dodec-2-enoyl-CoA + FADH2  (cytosol)
   Genes: WP_085759349.1 or WP_085759790.1 or WP_085759809.1 or WP_085759880.1

8. 3-hydroxyacyl-CoA dehydratase (3-hydroxydodecanoyl-CoA), EC 4.2.1.74
   (S)-3-Hydroxydodecanoyl-CoA <-> Trans-Dodec-2-enoyl-CoA + H2O  (cytosol)
   Genes: WP_085759743.1 or WP_085759750.1 or WP_085759791.1 or WP_085759819.1 or WP_085759901.1 or WP_085760067.1 or WP_085760223.1

9. Acyl-CoA dehydrogenase (tetradecanoyl-CoA), EC 1.3.99.3
   FAD + Tetradecanoyl-CoA (n-C14:0CoA) <-> FADH2 + Trans-Tetradec-2-enoyl-CoA  (cytosol)
   Genes: WP_085759349.1 or WP_085759790.1 or WP_085759809.1 or WP_085759880.1

10. 3-cis-2-trans-enoyl-CoA isomerase, EC 5.3.3.8
   Tetradecenoyl-CoA (n-C14:1CoA) <-> Trans-Tetradec-2-enoyl-CoA  (cytosol)
   Genes: WP_085759147.1 or WP_085759743.1 or WP_085759750.1 or WP_085759791.1 or WP_085759819.1 or WP_085759901.1 or WP_085760067.1

11. 3-hydroxyacyl-CoA dehydratase (3-hydroxytetradecanoyl-CoA), EC 4.2.1.74
   (S)-3-Hydroxytetradecanoyl-CoA <-> H2O + Trans-Tetradec-2-enoyl-CoA  (cytosol)
   Genes: WP_085756808.1 or WP_085759743.1 or WP_085759750.1 or WP_085759791.1 or WP_085759819.1 or WP_085759901.1 or WP_085760067.1 or WP_085760223.1

12. Acyl-CoA dehydrogenase (octadecanoyl-CoA)
   FAD + Stearoyl-CoA (n-C18:0CoA) <-> FADH2 + Trans-Octadec-2-enoyl-CoA  (cytosol)
   Genes: WP_085759349.1 or WP_085759790.1 or WP_085759809.1 or WP_085759880.1

13. 3-cis-2-trans-enoyl-CoA isomerase, EC 5.3.3.8
   Octadecenoyl-CoA (n-C18:1CoA) <-> Trans-Octadec-2-enoyl-CoA  (cytosol)
   Genes: WP_085759147.1 or WP_085759743.1 or WP_085759750.1 or WP_085759791.1 or WP_085759819.1 or WP_085759901.1 or WP_085760067.1

14. 3-hydroxyacyl-CoA dehydratase (3-hydroxyoctadecanoyl-CoA), EC 4.2.1.134
   (S)-3-Hydroxyoctadecanoyl-CoA <-> H2O + Trans-Octadec-2-enoyl-CoA  (cytosol)
   Genes: WP_085759743.1 or WP_085759750.1 or WP_085759791.1 or WP_085759819.1 or WP_085759901.1 or WP_085760067.1

15. 3-cis-2-trans-enoyl-CoA isomerase, EC 5.3.3.8
   Hexadecenoyl-CoA (n-C16:1CoA) <-> Trans-Hexadec-2-enoyl-CoA  (cytosol)
   Genes: WP_085759147.1 or WP_085759743.1 or WP_085759750.1 or WP_085759791.1 or WP_085759819.1 or WP_085759901.1 or WP_085760067.1

16. Acyl-CoA dehydrogenase (hexadecanoyl-CoA), EC 1.3.99.3
   FAD + Palmitoyl-CoA (n-C16:0CoA) <-> FADH2 + Trans-Hexadec-2-enoyl-CoA  (cytosol)
   Genes: WP_085759349.1 or WP_085759790.1 or WP_085759809.1 or WP_085759880.1

17. 3-hydroxyacyl-CoA dehydratase (3-hydroxyhexadecanoyl-CoA), EC 4.2.1.74
   (S)-3-Hydroxyhexadecanoyl-CoA <-> H2O + Trans-Hexadec-2-enoyl-CoA  (cytosol)
   Genes: WP_085756808.1 or WP_085759743.1 or WP_085759750.1 or WP_085759791.1 or WP_085759819.1 or WP_085759901.1 or WP_085760067.1 or WP_085760223.1

18. Phosphatidic acid synthase (Ecoli)
   Glycerol 3-phosphate + 0.14 Cis-hexadec-9-enoyl-[acyl-carrier protein] (n-C16:1) + 0.04 Myristoyl-ACP (n-C14:0ACP) + Cis-octadec-11-enoyl-[acyl-carrier protein] (n-C18:1) + 0.72 Palmitoyl-ACP (n-C16:0ACP) + 0.1 Cis-tetradec-7-enoyl-[acyl-carrier protein] (n-C14:1) -> 2 Acyl carrier protein + 0.02 Phosphatidate (E.coli)  (cytosol)

19. Acetyl-CoA ACP transacylase, EC 2.3.1.86
   Acyl carrier protein + Acetyl-CoA <-> Acetyl-ACP + CoA  (cytosol)
   Genes: WP_085758644.1 or WP_085760273.1 or (WP_007226680.1 and WP_085759231.1)

20. Beta-ketoacyl-ACP synthase, EC 2.3.1.86
   Acetyl-ACP + H+ + Malonyl-[acyl-carrier protein] -> Acyl carrier protein + Acetoacetyl-ACP + CO2  (cytosol)
   Genes: WP_085758644.1 or WP_085759718.1 or WP_085760273.1

21. Malonyl-CoA-ACP transacylase, EC 2.3.1.86
   Acyl carrier protein + Malonyl-CoA <-> CoA + Malonyl-[acyl-carrier protein]  (cytosol)
   Genes: WP_085759716.1 or (WP_007226680.1 and WP_085759716.1)

22. Beta-ketoacyl-ACP synthase (2), EC 2.3.1.180
   Acetyl-CoA + H+ + Malonyl-[acyl-carrier protein] -> Acetoacetyl-ACP + CO2 + CoA  (cytosol)
   Genes: WP_085759231.1 or WP_085760273.1

23. 3-hydroxy-myristoyl-ACP synthesis
   Dodecanoyl-ACP (n-C12:0ACP) + 2 H+ + Malonyl-[acyl-carrier protein] + NADPH -> (R)-3-Hydroxytetradecanoyl-[acyl-carrier protein] + Acyl carrier protein + CO2 + NADP+  (cytosol)
   Genes: WP_085759718.1 and WP_085759874.1

24. Malonyl-ACP decarboxylase, EC 4.1.1.87
   H+ + Malonyl-[acyl-carrier protein] -> Acetyl-ACP + CO2  (cytosol)
   Genes: WP_085758644.1 or WP_085760273.1

25. CDP-Diacylglycerol synthetase (Ecoli)
   CTP + H+ + 0.02 Phosphatidate (E.coli) <-> Diphosphate + 0.02 CDPdiacylglycerol (E coli)  (cytosol)
   Genes: WP_085759158.1

26. Phosphatidylglycerol synthase (Ecoli)
   Glycerol 3-phosphate + 0.02 CDPdiacylglycerol (E coli) <-> CMP + H+ + 0.02 Phosphatidylglycerophosphate (Ecoli)  (cytosol)
   Genes: WP_085760589.1

27. Phosphatidylglycerol phosphate phosphatase (Ecoli), EC 3.1.3.27
   H2O + 0.02 Phosphatidylglycerophosphate (Ecoli) -> Phosphate + 0.02 Phosphatidylglycerol (Ecoli)  (cytosol)
   Genes: WP_085758558.1

28. Acetyl-CoA C-acetyltransferase, EC 2.3.1.9
   2 Acetyl-CoA <-> Acetoacetyl-CoA + CoA  (cytosol)
   Genes: WP_085757206.1 or WP_085757248.1 or WP_085759411.1 or WP_085760567.1

29. 3-hydroxyacyl-CoA dehydrogenase (acetoacetyl-CoA), EC 1.1.1.35
   Acetoacetyl-CoA + H+ + NADH <-> (S)-3-Hydroxybutanoyl-CoA + NAD+  (cytosol)
   Genes: WP_085759442.1

30. 3-hydroxyacyl-CoA dehydrogenase (acetoacetyl-CoA), EC 1.1.1.35
   (S)-3-Hydroxybutanoyl-CoA + NAD+ -> Acetoacetyl-CoA + H+ + NADH  (cytosol)
   Genes: WP_085759147.1 or WP_085759796.1 or WP_085760223.1

31. 3-ketoacyl-CoA thiolase, EC 2.3.1.9
   Acetoacetyl-CoA + CoA -> 2 Acetyl-CoA  (cytosol)
   Genes: WP_085760197.1 or WP_085760602.1

32. Acetyl-CoA C-acyltransferase (butanoyl-CoA) (r), EC 2.3.1.9
   Acetyl-CoA + Butanoyl-CoA <-> 3-Oxohexanoyl-CoA + CoA  (cytosol)
   Genes: WP_085757206.1

33. 3-hydroxyacyl-CoA dehydrogenase (3-oxohexanoyl-CoA), EC 1.1.1.35
   3-Oxohexanoyl-CoA + H+ + NADH <-> (S)-3-Hydroxyhexanoyl-CoA + NAD+  (cytosol)
   Genes: WP_085759442.1

34. 3-hydroxyacyl-CoA dehydrogenase (3-oxohexanoyl-CoA), EC 1.1.1.35
   (S)-3-Hydroxyhexanoyl-CoA + NAD+ -> 3-Oxohexanoyl-CoA + H+ + NADH  (cytosol)
   Genes: WP_085759147.1 or WP_085759796.1 or WP_085760223.1

35. Acetyl-CoA C-acyltransferase (hexanoyl-CoA) (r), EC 2.3.1.9
   Acetyl-CoA + Hexanoyl-CoA (n-C6:0CoA) <-> 3-Oxooctanoyl-CoA + CoA  (cytosol)
   Genes: WP_085757206.1

36. 3-hydroxyacyl-CoA dehydrogenase (3-oxooctanoyl-CoA), EC 1.1.1.35
   3-Oxooctanoyl-CoA + H+ + NADH <-> (S)-3-Hydroxyoctanoyl-CoA + NAD+  (cytosol)
   Genes: WP_085759442.1

37. 3-hydroxyacyl-CoA dehydrogenase (3-oxooctanoyl-CoA), EC 1.1.1.35
   (S)-3-Hydroxyoctanoyl-CoA + NAD+ -> 3-Oxooctanoyl-CoA + H+ + NADH  (cytosol)
   Genes: WP_085759147.1 or WP_085759796.1 or WP_085760223.1

38. Acetyl-CoA C-acyltransferase (octanoyl-CoA) (r), EC 2.3.1.9
   Acetyl-CoA + Octanoyl-CoA (n-C8:0CoA) <-> 3-Oxodecanoyl-CoA + CoA  (cytosol)
   Genes: WP_085757206.1

39. 3-hydroxyacyl-CoA dehydrogenase (3-oxodecanoyl-CoA), EC 1.1.1.35
   3-Oxodecanoyl-CoA + H+ + NADH <-> (S)-3-Hydroxydecanoyl-CoA + NAD+  (cytosol)
   Genes: WP_085759442.1

40. 3-hydroxyacyl-CoA dehydratase (3-hydroxydecanoyl-CoA), EC 4.2.1.74
   (S)-3-Hydroxydecanoyl-CoA <-> Trans-Dec-2-enoyl-CoA + H2O  (cytosol)
   Genes: WP_085756808.1 or WP_085759743.1 or WP_085759750.1 or WP_085759791.1 or WP_085759819.1 or WP_085759901.1 or WP_085760067.1 or WP_085760223.1

41. Acyl-CoA dehydrogenase (decanoyl-CoA), EC 1.3.99.3
   Decanoyl-CoA (n-C10:0CoA) + FAD <-> Trans-Dec-2-enoyl-CoA + FADH2  (cytosol)
   Genes: WP_085759349.1 or WP_085759790.1 or WP_085759809.1 or WP_085759880.1

42. 3-hydroxyacyl-CoA dehydrogenase (3-oxodecanoyl-CoA), EC 1.1.1.35
   (S)-3-Hydroxydecanoyl-CoA + NAD+ -> 3-Oxodecanoyl-CoA + H+ + NADH  (cytosol)
   Genes: WP_085759147.1 or WP_085759796.1 or WP_085760223.1

43. Acetyl-CoA C-acyltransferase (dodecanoyl-CoA) (r), EC 2.3.1.9
   Acetyl-CoA + Dodecanoyl-CoA (n-C12:0CoA) <-> 3-Oxotetradecanoyl-CoA + CoA  (cytosol)
   Genes: WP_085757206.1

44. 3-hydroxyacyl-CoA dehydrogenase (3-oxotetradecanoyl-CoA), EC 1.1.1.35
   3-Oxotetradecanoyl-CoA + H+ + NADH <-> (S)-3-Hydroxytetradecanoyl-CoA + NAD+  (cytosol)
   Genes: WP_085759442.1

45. 3-hydroxyacyl-CoA dehydrogenase (3-oxotetradecanoyl-CoA), EC 1.1.1.35
   (S)-3-Hydroxytetradecanoyl-CoA + NAD+ -> 3-Oxotetradecanoyl-CoA + H+ + NADH  (cytosol)
   Genes: WP_085759147.1 or WP_085759796.1 or WP_085760223.1

46. Acetyl-CoA C-acyltransferase (tetradecanoyl-CoA) (r), EC 2.3.1.9
   Acetyl-CoA + Tetradecanoyl-CoA (n-C14:0CoA) <-> 3-Oxohexadecanoyl-CoA + CoA  (cytosol)
   Genes: WP_085757206.1

47. 3-hydroxyacyl-CoA dehydrogenase (3-oxohexadecanoyl-CoA), EC 1.1.1.35
   3-Oxohexadecanoyl-CoA + H+ + NADH <-> (S)-3-Hydroxyhexadecanoyl-CoA + NAD+  (cytosol)
   Genes: WP_085759442.1

48. 3-hydroxyacyl-CoA dehydrogenase (3-oxohexadecanoyl-CoA), EC 1.1.1.35
   (S)-3-Hydroxyhexadecanoyl-CoA + NAD+ -> 3-Oxohexadecanoyl-CoA + H+ + NADH  (cytosol)
   Genes: WP_085759147.1 or WP_085759796.1 or WP_085760223.1

49. Acetyl-CoA acyltransferase (hexadecanoyl-CoA), (r)
   3-Oxooctadecanoyl-CoA + CoA <-> Acetyl-CoA + Palmitoyl-CoA (n-C16:0CoA)  (cytosol)
   Genes: WP_085757206.1

50. Acetyl-CoA carboxylase, EC 6.4.1.2
   Acetyl-CoA + ATP + Bicarbonate -> ADP + H+ + Malonyl-CoA + Phosphate  (cytosol)
   Genes: WP_085757655.1 and WP_085757656.1 and WP_085759169.1 and WP_085760124.1

51. Acetyl-CoA C-acyltransferase (decanoyl-CoA) (r), EC 2.3.1.9
   3-Oxododecanoyl-CoA + CoA -> Acetyl-CoA + Decanoyl-CoA (n-C10:0CoA)  (cytosol)
   Genes: WP_085757206.1

52. 3-hydroxyacyl-CoA dehydrogenase (3-oxododecanoyl-CoA), EC 1.1.1.35
   3-Oxododecanoyl-CoA + H+ + NADH <-> (S)-3-Hydroxydodecanoyl-CoA + NAD+  (cytosol)
   Genes: WP_085759442.1

53. 3-hydroxyacyl-CoA dehydrogenase (3-oxododecanoyl-CoA), EC 1.1.1.35
   (S)-3-Hydroxydodecanoyl-CoA + NAD+ -> 3-Oxododecanoyl-CoA + H+ + NADH  (cytosol)
   Genes: WP_085759147.1 or WP_085759796.1 or WP_085760223.1

54. 3-hydroxyacyl-CoA dehydrogenase (3-oxooctadecanoyl-CoA), peroxisomal, EC 1.1.1.35
   3-Oxooctadecanoyl-CoA + H+ + NADH <-> (S)-3-Hydroxyoctadecanoyl-CoA + NAD+  (cytosol)
   Genes: WP_085759442.1

55. 3-hydroxyacyl-CoA dehydrogenase (3-oxooctadecanoyl-CoA), EC 1.1.1.35
   (S)-3-Hydroxyoctadecanoyl-CoA + NAD+ -> 3-Oxooctadecanoyl-CoA + H+ + NADH  (cytosol)
   Genes: WP_085759147.1